A KEGG organism pathway
Organism: Oceanithermus profundus (Prokaryotes > Bacteria > Deinococcota > Oceanithermus)
Projected from a reference pathway through KEGG orthologs, so not all of it need apply to this organism.

## Reactions
* Glutaryl-CoA => Crotonoyl-CoA. Glutaryl-CoA + Electron-transferring flavoprotein <=> Crotonoyl-CoA + Reduced electron-transferring flavoprotein + CO2 (R02488, EC 1.3.8.6). Catalysed by glutaryl-CoA dehydrogenase: Ocepr_0707.
* Acetoacetyl-CoA => Acetyl-CoA. 2 Acetyl-CoA <=> CoA + Acetoacetyl-CoA (R00238, EC 2.3.1.9). Catalysed by acetyl-CoA C-acetyltransferase: Ocepr_0905.
* Delta1-Piperideine-2-carboxylate => L-Pipecolate. L-Pipecolate + NADP+ <=> Delta1-Piperideine-2-carboxylate + NADPH + H+ (R02203, EC 1.5.1.1). Catalysed by 1-piperideine-2-carboxylate/1-pyrroline-2-carboxylate reductase [NAD(P)H]: Ocepr_1284.
* Enzyme N6-(dihydrolipoyl)lysine => Enzyme N6-(lipoyl)lysine. Enzyme N6-(dihydrolipoyl)lysine + NAD+ <=> Enzyme N6-(lipoyl)lysine + NADH + H+ (R07618, EC 1.8.1.4). Catalysed by dihydrolipoyl dehydrogenase: Ocepr_1753.
* Cadaverine => 5-Aminopentanal. Cadaverine + 2-Oxoglutarate <=> 5-Aminopentanal + L-Glutamate (R12214, EC 2.6.1.82). Catalysed by putrescine aminotransferase: Ocepr_1059.
* Delta1-Piperideine-2-carboxylate => L-Pipecolate. L-Pipecolate + NAD+ <=> Delta1-Piperideine-2-carboxylate + NADH + H+ (R02201, EC 1.5.1.1). Catalysed by 1-piperideine-2-carboxylate/1-pyrroline-2-carboxylate reductase [NAD(P)H]: Ocepr_1284.

The pathway described above: Lysine degradation - Oceanithermus profundus
KEGG pathway opr00310
Class: Metabolism > Amino acid metabolism
